Pathway: Pentose and glucuronate interconversions - Methanimicrococcus hongohii
KEGG pathway mehf00040
Organism: Methanimicrococcus hongohii (Prokaryotes > Archaea > Methanobacteriota > Methanimicrococcus)
The steps and any description are KEGG's general ones. This genome's genes are matched to them by orthology.
Only part of this genome's gene assignments is listed here.
Class: Metabolism > Carbohydrate metabolism

## Reactions
- D-Ribulose 1-phosphate <=> Glycerone phosphate + Glycolaldehyde (R12696, EC 4.1.2.17). Catalysed by L-fuculose-phosphate aldolase: mtnB (MmiHf6_13030).
